Pathway: Novobiocin biosynthesis - Xanthobacter versatilis
KEGG pathway xau00401
Organism: Xanthobacter versatilis (Prokaryotes > Bacteria > Alphaproteobacteria > Xanthobacter)
Derived from the reference map by orthology, which does not show that the pathway is active here.
Class: Metabolism > Biosynthesis of other secondary metabolites

[Reactions]
- L-Tyrosine <=> 3-(4-Hydroxyphenyl)pyruvate. L-Tyrosine + 2-Oxoglutarate <=> 3-(4-Hydroxyphenyl)pyruvate + L-Glutamate (R00734, EC 2.6.1.1, 2.6.1.9). Catalysed by aspartate aminotransferase: Xaut_2737; histidinol-phosphate aminotransferase: Xaut_0394.
- Prephenate => 3-(4-Hydroxyphenyl)pyruvate. Prephenate + NAD+ <=> 3-(4-Hydroxyphenyl)pyruvate + CO2 + NADH + H+ (R01728, EC 1.3.1.12). Catalysed by cyclohexadieny/prephenate dehydrogenase: Xaut_0393.
